FMN biosynthesis in Nocardia terpenica

Class: Cofactor biosynthesis. Proteins placed by automatic annotation (unreviewed entries).

Sub-pathway: FMN from riboflavin (ATP route)
Step 1 of 1: riboflavin kinase (EC 2.7.1.26); FAD synthase (EC 2.7.7.2). Genes: AWN90_22700 (A0A164NXF3)
  riboflavin + ATP = FMN + ADP + H(+) [RHEA:14357]
  FMN + ATP + H(+) = FAD + diphosphate [RHEA:17237]
